Organism: Quercus lobata
Source: MapMan bin assignment (PLAZA 5.0)

Genes assigned to this bin (11):
QL11p029936, QL06p015266, MGT3, QL11p029910, QL11p029914, QL05p036356, QL01p014158, LOC115971399, QL03p074176, MGT6, LOC115968892

MapMan bin: Solute transport > channels > CorA family > metal cation transporter (MRS/MGT)
Identifier: 24.3.3.1
Parent bin: Solute transport > channels > CorA family
